Protein lipoylation via exogenous pathway in Solibacillus silvestris StLB046

Class: Protein modification. Proteins placed by automatic annotation (unreviewed entries).

Sub-pathway: protein N(6)-(lipoyl)lysine from lipoate
Step 1 of 2: lipoate--protein ligase (EC 6.3.1.20). Genes: SSIL_0719 (F2F032)
  L-lysyl-[lipoyl-carrier protein] + (R)-lipoate + ATP = N(6)-[(R)-lipoyl]-L-lysyl-[lipoyl-carrier protein] + AMP + diphosphate + H(+) [RHEA:49288]
